Organism: Drosophila melanogaster

Receptors in cell-cell communication lists:
CG9095: listed by FlyPhoneDB2; other; moderate rank; prediction
if (Integrin alpha-PS2): listed by FlyPhoneDB2; other; moderate rank; prediction

Ligand: Spn38F